Molybdopterin biosynthesis in Gallibacterium salpingitidis

Class: Cofactor biosynthesis. Proteins placed by automatic annotation (unreviewed entries).

Member: molybdopterin synthase (EC 2.8.1.12). Genes: moaE (QS62_09380, A0A1A7NRA5)
  2 [molybdopterin-synthase sulfur-carrier protein]-C-terminal-Gly-aminoethanethioate + cyclic pyranopterin phosphate + H2O = molybdopterin + 2 [molybdopterin-synthase sulfur-carrier protein]-C-terminal Gly-Gly + 2 H(+) [RHEA:26333]
Member: molybdopterin adenylyltransferase (EC 2.7.7.75). Genes: mogA (QS62_01645, A0A1A7Q4T6)
  molybdopterin + ATP + H(+) = adenylyl-molybdopterin + diphosphate [RHEA:31331]
Member: molybdopterin molybdotransferase (EC 2.10.1.1). Genes: QS62_06205 (A0A1A7NW10)
  adenylyl-molybdopterin + molybdate = Mo-molybdopterin + AMP + H(+) [RHEA:35047]
Member: GTP 3',8-cyclase (EC 4.1.99.22). Genes: moaA (QS62_09395, A0A1A7NR82)
  GTP + AH2 + S-adenosyl-L-methionine = (8S)-3',8-cyclo-7,8-dihydroguanosine 5'-triphosphate + 5'-deoxyadenosine + L-methionine + A + H(+) [RHEA:49576]
Member: cyclic pyranopterin monophosphate synthase (EC 4.6.1.17). Genes: moaC (QS62_09390, A0A1A7NPM5)
  (8S)-3',8-cyclo-7,8-dihydroguanosine 5'-triphosphate = cyclic pyranopterin phosphate + diphosphate [RHEA:49580]
Other members. Genes: moaD (QS62_09385, A0A1A7QAP7)
